Exchange and demand reactions in Merdimonas faecis BR31
Subsystem of EMBL GEMs Merdimonas faecis BR31, a genome-scale metabolic model of Merdimonas faecis BR31. It holds 140 reactions.

Boundary reactions, extracellular space, both ways: D-Glucose; H2O; Meso-2,6-Diaminoheptanedioate; H+; 2-Phosphoglycolate; L-Leucine; L-alanine-D-glutamate-meso-2,6-diaminoheptanedioate; 4-Aminobenzoate; L-Alanine; Chloride; L-alanine-D-glutamate-meso-2,6-diaminoheptanedioate-D-alanine; Dextrin; L-Arabinose; L Arabinitol; 4-Aminobutanoate; Acetaldehyde; Acetate; Phosphate; Riboflavin; R Acetoin; Inosine; Ammonium; Adenine; L-Malate; D-Alanyl-D-alanine; D-Alanine; L-Glutamine; Glycine; L-Serine; L-Threonine; L-Arginine; Allantoin; Cys-Gly; Maltose; Maltotriose; N-Acetyl-D-glucosamine(anhydrous)N-Acetylmuramic acid; D Arabinose; Fe3+; L-Lysine; L-Aspartate; Potassium; L-Proline; R R 2 3 Butanediol; Butanol; Butyrate (n-C4:0); Benzoate; Calcium; 1,5-Diaminopentane; Choline sulfate; Citrate; Magnesium; Mn2+; Co2+; Zinc; Succinate; Formate; CO2; Cu2+; O2; L-Glutamate; Cytidine; Deoxyadenosine; Decanoate (n-C10:0); Dodecanoate (n-C12:0); 2-Dehydro-3-deoxy-D-gluconate; Dihydroxyacetone; D-Lactate; Deoxyribose; D-Serine; Ethanolamine; Fe2+; Enterochelin; Fe-enterobactin; D-Fructuronate; Sn-Glycero-3-phosphoethanolamine; Glycerophosphoglycerol; D-Galactose; Galactitol; Beta-1,3/1,4-glucan (Barley, n=6, Glc beta1->3,4 Glc); Beta-1,3/1,4-glucan (Barley, n=4, Glc beta1->3,4 Glc); D-Glyceraldehyde; Glycine betaine; Glycolate; Glycogen; Guanine; Hydrogen sulfide; 4-Hydroxyphenylacetate; Hypoxanthine; Indole 3 acetaldehyde; L-Isoleucine; Alpha L Arabinan; Lactose; L-alanine-L-glutamate; L-Lactate; Laminaribiose; D-Mannose 1-phosphate; Two linked disacharide pentapeptide murein units (uncrosslinked, middle of chain); Two disacharide linked murein units, pentapeptide crosslinked tetrapeptide (A2pm->D-ala) (middle of chain); Two disacharide linked murein units, pentapeptide corsslinked tripeptide (A2pm->A2pm) (middle of chain); Three linked disacharide pentapeptide murein units (uncrosslinked, middle of chain); Three disacharide linked murein units (pentapeptide crosslinked tetrapeptide (A2pm->D-ala) tetrapeptide corsslinked tetrapeptide (A2pm->D-ala)) (middle of chain); Two disacharide linked murein units, tetrapeptide corsslinked tetrapeptide (A2pm->D-ala) (middle of chain); Three disacharide linked murein units (tetrapeptide crosslinked tetrapeptide (A2pm->D-ala) & tetrapeptide corsslinked tetrapeptide (A2pm->D-ala)) (middle of chain); Two linked disacharide pentapeptide and tetrapeptide murein units (uncrosslinked, middle of chain); Two linked disacharide tetrapeptide murein units (uncrosslinked, middle of chain); Two linked disacharide tetrapeptide and tripeptide murein units (uncrosslinked, middle of chain); Two linked disacharide pentapeptide and tripeptide murein units (uncrosslinked, middle of chain); L-Methionine; Molybdate; Undecaprenyl-diphospho-N-acetylmuramoyl-(N-acetylglucosamine)-L-ala-D-glu-meso-2,6-diaminopimeloyl-D-ala-D-ala; Undecaprenyl diphosphate; NMN; Nitrite; N Ribosylnicotinamide C11H15N2O5; Nitrate; Undecaprenyl diphosphate galactose-rhamnose-mannose-abequose-acetyl; Octanoate (n-C8:0); Phenylacetic acid; (R)-Pantothenate; Psicoselysine; Urate; L-Tryptophan; L-Valine; Raffinose; Ribitol; D-Ribose; D-Sorbitol; Sulfur; Undecaprenyl phosphate; Uracil; Xanthine; Xanthosine; Xylotriose; Xylobiose.
Boundary reactions, cytosol, leaves the system: 2-Octaprenyl-6-hydroxyphenol; 4-Hydroxy-benzyl alcohol; 5'-deoxyribose; 4-hydroxy-5-methyl-3(2H)-furanone; Molybdate; Siroheme.